One subsystem of Aeromonas_bestiarum_S25_bc25_testmultiplegenomes (TheMEMOLab/SalmonMicrobialGenomeAtlas_SMGA), a genome-scale metabolic model of Aeromonas bestiarum: 30 reactions and 21 genes.

1. 3-deoxy-D-manno-octulosonic-acid 8-phosphate synthease, reversible
   D-Arabinose 5-phosphate + H2O + Phosphoenolpyruvate ⇌ 3-Deoxy-D-manno-octulosonate 8-phosphate + phosphate  (cytosol)
   Genes: Aeromonas_bestiarum_S25_bc25__testmultiplegenomes.RAST.CDS.1358

2. 3-deoxy-manno-octulosonate-8-phosphatase, EC 3.1.3.45
   H2O + 3-Deoxy-D-manno-octulosonate 8-phosphate → 3-Deoxy-D-manno-2-octulosonate + phosphate  (cytosol)
   Genes: Aeromonas_bestiarum_S25_bc25__testmultiplegenomes.RAST.CDS.526

3. 3-deoxy-manno-octulosonate cytidylyltransferase, EC 2.7.7.38
   CTP + 3-Deoxy-D-manno-2-octulosonate → CMP-3-deoxy-D-manno-octulosonate + Diphosphate  (cytosol)
   Genes: Aeromonas_bestiarum_S25_bc25__testmultiplegenomes.RAST.CDS.3139

4. 3-deoxy-D-manno-octulosonic acid transferase
   CMP-3-deoxy-D-manno-octulosonate + KDO-lipid IV(A) ⇌ CMP + H+ + KDO(2)-lipid IV(A)  (cytosol)
   Genes: Aeromonas_bestiarum_S25_bc25__testmultiplegenomes.RAST.CDS.34

5. Endotoxin Synthesis (lauroyl transferase), EC 2.3.1.241
   Dodecanoyl-ACP (n-C12:0ACP) + KDO(2)-lipid IV(A) → acyl carrier protein + KDO(2)-lipid IV(A) with laurate  (cytosol)
   Genes: Aeromonas_bestiarum_S25_bc25__testmultiplegenomes.RAST.CDS.2628 or Aeromonas_bestiarum_S25_bc25__testmultiplegenomes.RAST.CDS.4297 or Aeromonas_bestiarum_S25_bc25__testmultiplegenomes.RAST.CDS.2629

6. Endotoxin Synthesis (myristoyl transferase), EC 2.3.1.243
   KDO(2)-lipid IV(A) with laurate + Myristoyl-ACP (n-C14:0ACP) → acyl carrier protein + KDO(2)-lipid (A)  (cytosol)

7. heptosyltransferase I (LPS core synthesis), EC 2.4
   ADP-L-glycero-D-manno-heptose + KDO(2)-lipid (A) → ADP + H+ + heptosyl-kdo2-lipidA  (cytosol)
   Genes: Aeromonas_bestiarum_S25_bc25__testmultiplegenomes.RAST.CDS.2861

8. heptosyltransferase II (LPS core synthesis), EC 2
   ADP-L-glycero-D-manno-heptose + heptosyl-kdo2-lipidA → ADP + H+ + heptosyl-heptosyl-kdo2-lipidA  (cytosol)
   Genes: Aeromonas_bestiarum_S25_bc25__testmultiplegenomes.RAST.CDS.38 or Aeromonas_bestiarum_S25_bc25__testmultiplegenomes.RAST.CDS.81 or Aeromonas_bestiarum_S25_bc25__testmultiplegenomes.RAST.CDS.35

9. LPS heptose kinase I (LPS core synthesis)
   ATP + heptosyl-heptosyl-kdo2-lipidA → ADP + H+ + phospho-heptosyl-heptosyl-kdo2-lipidA  (cytosol)

10. heptosyltransferase III (LPS core synthesis)
   ADP-L-glycero-D-manno-heptose + phospho-heptosyl-heptosyl-kdo2-lipidA → ADP + H+ + heptosyl-phospho-heptosyl-heptosyl-kdo2-lipidA  (cytosol)

11. LPS heptose kinase II (LPS core synthesis)
   ATP + heptosyl-phospho-heptosyl-heptosyl-kdo2-lipidA → ADP + H+ + phospho-heptosyl-phospho-heptosyl-heptosyl-kdo2-lipidA  (cytosol)

12. 3-deoxy-D-manno-octulosonic acid transferase III (LPS core biosynthesis)
   CMP-3-deoxy-D-manno-octulosonate + phospho-heptosyl-phospho-heptosyl-heptosyl-kdo2-lipidA → CMP + H+ + kdo-phospho-heptosyl-phospho-heptosyl-heptosyl-kdo2-lipidA  (cytosol)

13. rhamnosyltransferase I (LPS core biosynthesis)
   dTDP-L-rhamnose + kdo-phospho-heptosyl-phospho-heptosyl-heptosyl-kdo2-lipidA → dTDP + H+ + inner core oligosaccharide lipid A (E coli)  (cytosol)

14. glucosyltransferase I (LPS core synthesis)
   inner core oligosaccharide lipid A (E coli) + UDPglucose → glucosyl-inner core oligosaccharide lipid A + H+ + UDP  (cytosol)

15. galactosyltransferase I (LPS core synthesis)
   glucosyl-inner core oligosaccharide lipid A + UDPglucose → galactosyl-glucosyl-inner core oligosaccharide lipid A + H+ + UDP  (cytosol)

16. glucosyltransferase II (LPS core synthesis)
   galactosyl-glucosyl-inner core oligosaccharide lipid A + UDPglucose → glucosyl-galactosyl-glucosyl-inner core oligosaccharide lipid A + H+ + UDP  (cytosol)

17. glucosyltransferase III (LPS core synthesis)
   glucosyl-galactosyl-glucosyl-inner core oligosaccharide lipid A + UDPglucose → glucosyl-glucosyl-galactosyl-glucosyl-inner core oligosaccharide lipid A + H+ + UDP  (cytosol)

18. heptosyltransferase IV (LPS core synthesis), EC 2.4.1.56
   ADP-L-glycero-D-manno-heptose + glucosyl-glucosyl-galactosyl-glucosyl-inner core oligosaccharide lipid A → ADP + core oligosaccharide lipid A + H+  (cytosol)

19. 3-deoxy-D-manno-octulosonic acid transferase, EC 2.4.99.12
   CMP-3-deoxy-D-manno-octulosonate + 2,3,23-Tetrakis(beta-hydroxymyristoyl)-D-glucosaminyl-1,6-beta-D-glucosamine 1,4-bisphosphate → CMP + H+ + KDO-lipid IV(A)  (cytosol)
   Genes: Aeromonas_bestiarum_S25_bc25__testmultiplegenomes.RAST.CDS.34

20. sedoheptulose 7-phosphate isomerase (reversible)
   Sedoheptulose 7-phosphate ⇌ D-Glycero-D-manno-heptose 7-phosphate  (cytosol)
   Genes: Aeromonas_bestiarum_S25_bc25__testmultiplegenomes.RAST.CDS.1695

21. D-glycero-D-manno-heptose 7-phosphate kinase
   ATP + D-Glycero-D-manno-heptose 7-phosphate → ADP + D-Glycero-D-manno-heptose 1,7-bisphosphate + H+  (cytosol)
   Genes: Aeromonas_bestiarum_S25_bc25__testmultiplegenomes.RAST.CDS.4296 or Aeromonas_bestiarum_S25_bc25__testmultiplegenomes.RAST.CDS.4296

22. D-glycero-D-manno-heptose 1,7-bisphosphate phosphatase
   D-Glycero-D-manno-heptose 1,7-bisphosphate + H2O → D-Glycero-D-manno-heptose 1-phosphate + phosphate  (cytosol)
   Genes: Aeromonas_bestiarum_S25_bc25__testmultiplegenomes.RAST.CDS.438

23. D-glycero-D-manno-hepose 1-phosphate adenyltransferase, EC 2.7.7.70
   ATP + D-Glycero-D-manno-heptose 1-phosphate + H+ → ADP-D-glycero-D-manno-heptose + Diphosphate  (cytosol)
   Genes: Aeromonas_bestiarum_S25_bc25__testmultiplegenomes.RAST.CDS.4296 or Aeromonas_bestiarum_S25_bc25__testmultiplegenomes.RAST.CDS.4296

24. ADP-D-glycero-D-manno-heptose epimerase, EC 5.1.3.20
   ADP-D-glycero-D-manno-heptose → ADP-L-glycero-D-manno-heptose  (cytosol)
   Genes: Aeromonas_bestiarum_S25_bc25__testmultiplegenomes.RAST.CDS.250

25. dTDP-4-dehydrorhamnose reductase, reversible
   dTDP-4-dehydro-6-deoxy-L-mannose(2-) + H+ + NADPH ⇌ dTDP-L-rhamnose + NADP+  (cytosol)
   Genes: Aeromonas_bestiarum_S25_bc25__testmultiplegenomes.RAST.CDS.3247

26. UDP-3-O-acetylglucosamine deacetylase, EC 3.5.1.108
   H2O + UDP-3-O-(3-hydroxytetradecanoyl)-N-acetylglucosamine → Acetate + UDP-3-O-(3-hydroxytetradecanoyl)-D-glucosamine  (cytosol)
   Genes: Aeromonas_bestiarum_S25_bc25__testmultiplegenomes.RAST.CDS.618

27. UDP-3-O-(3-hydroxymyristoyl)glucosamine acyltransferase, EC 2.3.1.191
   (R)-3-Hydroxytetradecanoyl-[acyl-carrier protein] + UDP-3-O-(3-hydroxytetradecanoyl)-D-glucosamine → acyl carrier protein + H+ + UDP-2,3-bis(3-hydroxytetradecanoyl)glucosamine  (cytosol)
   Genes: Aeromonas_bestiarum_S25_bc25__testmultiplegenomes.RAST.CDS.3644

28. Lipid A disaccaride synthase, EC 2.4.1.182
   2,3-Bis(3-hydroxytetradecanoyl)-beta-D-glucosaminyl 1-phosphate + UDP-2,3-bis(3-hydroxytetradecanoyl)glucosamine → H+ + Lipid A Disaccharide + UDP  (cytosol)
   Genes: Aeromonas_bestiarum_S25_bc25__testmultiplegenomes.RAST.CDS.3641

29. Tetraacyldisaccharide 4kinase, EC 2.7.1.130
   ATP + Lipid A Disaccharide → ADP + H+ + 2,3,23-Tetrakis(beta-hydroxymyristoyl)-D-glucosaminyl-1,6-beta-D-glucosamine 1,4-bisphosphate  (cytosol)
   Genes: Aeromonas_bestiarum_S25_bc25__testmultiplegenomes.RAST.CDS.3141

30. UDP-sugar hydrolase, EC 3.6.1.54
   H2O + UDP-2,3-bis(3-hydroxytetradecanoyl)glucosamine → 2 H+ + 2,3-Bis(3-hydroxytetradecanoyl)-beta-D-glucosaminyl 1-phosphate + UMP  (cytosol)
   Genes: Aeromonas_bestiarum_S25_bc25__testmultiplegenomes.RAST.CDS.3110

Subsystem: Lipopolysaccharide biosynthesis